Organism: Oropetium thomaeum
Source: MapMan bin assignment (PLAZA 5.0)

De novo (3):
Ot_Chr2_g15732, Ot_Chr2_g15731, Ot_Chr10_g17072

Salvage (1):
Ot_Chr4_g21359

MapMan bin: Carbohydrate metabolism > nucleotide sugar biosynthesis > GDP-L-fucose biosynthesis
Identifier: 3.13.2
Parent bin: Carbohydrate metabolism > nucleotide sugar biosynthesis
Child terms with annotated genes: Carbohydrate metabolism > nucleotide sugar biosynthesis > GDP-L-fucose biosynthesis > de novo biosynthesis (3); Carbohydrate metabolism > nucleotide sugar biosynthesis > GDP-L-fucose biosynthesis > salvage biosynthesis (1)
